Prephenate biosynthesis in Acinetobacter kookii

Class: Metabolic intermediate biosynthesis. Proteins placed by automatic annotation (unreviewed entries).

Sub-pathway: prephenate from chorismate
Step 1 of 1: chorismate mutase (EC 5.4.99.5); prephenate dehydratase (EC 4.2.1.51). Genes: SAMN05421732_101438 (A0A1G6GWK1)
  chorismate = prephenate [RHEA:13897]
  prephenate + H(+) = 3-phenylpyruvate + CO2 + H2O [RHEA:21648]
